7-cyano-7-deazaguanine biosynthesis in Stakelama sediminis

Class: Purine metabolism. Proteins placed by automatic annotation (unreviewed entries).

Member: 7-carboxy-7-deazaguanine synthase (EC 4.3.99.3). Genes: queE (FHR23_003024, A0A840Z2T3)
  6-carboxy-5,6,7,8-tetrahydropterin + H(+) = 7-carboxy-7-carbaguanine + NH4(+) [RHEA:27974]
Member: 7-cyano-7-deazaguanine synthase (EC 6.3.4.20). Genes: queC (FHR23_003025, A0A840Z2C2)
  7-carboxy-7-carbaguanine + NH4(+) + 2 ATP = 7-cyano-7-carbaguanine + 2 AMP + 2 diphosphate + 2 H(+) [RHEA:27982]
